L-cysteine biosynthesis in Strix occidentalis caurina

Class: Amino-acid biosynthesis. Proteins placed by automatic annotation (unreviewed entries).

Sub-pathway: L-cysteine from L-homocysteine and L-serine
Step 1 of 2: cystathionine beta-synthase (EC 4.2.1.22). Genes: ENSSOCG00000010060.1 (A0A8D0F954)
  L-homocysteine + L-serine = L,L-cystathionine + H2O [RHEA:10112]
Step 2 of 2: cystathionine gamma-lyase (EC 4.4.1.1); homocysteine desulfhydrase (EC 4.4.1.2). Genes: ENSSOCG00000006913.1 (A0A8D0F250)
  L,L-cystathionine + H2O = 2-oxobutanoate + L-cysteine + NH4(+) [RHEA:14005]
  L-homocysteine + H2O = 2-oxobutanoate + hydrogen sulfide + NH4(+) + H(+) [RHEA:14501]
  L-homoserine = 2-oxobutanoate + NH4(+) [RHEA:24923]
  L-cysteine + H2O = hydrogen sulfide + pyruvate + NH4(+) + H(+) [RHEA:24931]
  L-selenocystathionine + H2O = L-selenocysteine + 2-oxobutanoate + NH4(+) [RHEA:31151]
Step 2 of 2: cystathionine gamma-lyase (EC 4.4.1.1); homocysteine desulfhydrase (EC 4.4.1.2). Genes: ENSSOCG00000006913.1 (A0A8D0F459)
  L,L-cystathionine + H2O = 2-oxobutanoate + L-cysteine + NH4(+) [RHEA:14005]
  L-homoserine = 2-oxobutanoate + NH4(+) [RHEA:24923]
  L-cysteine + H2O = hydrogen sulfide + pyruvate + NH4(+) + H(+) [RHEA:24931]
  L-homocysteine + H2O = 2-oxobutanoate + hydrogen sulfide + NH4(+) + H(+) [RHEA:14501]
  L-selenocystathionine + H2O = L-selenocysteine + 2-oxobutanoate + NH4(+) [RHEA:31151]
Step 2 of 2: cystathionine gamma-lyase (EC 4.4.1.1); homocysteine desulfhydrase (EC 4.4.1.2). Genes: ENSSOCG00000006913.1 (A0A8D0F3H1)
  L,L-cystathionine + H2O = 2-oxobutanoate + L-cysteine + NH4(+) [RHEA:14005]
  L-cysteine + H2O = hydrogen sulfide + pyruvate + NH4(+) + H(+) [RHEA:24931]
  L-homoserine = 2-oxobutanoate + NH4(+) [RHEA:24923]
  L-homocysteine + H2O = 2-oxobutanoate + hydrogen sulfide + NH4(+) + H(+) [RHEA:14501]
  L-selenocystathionine + H2O = L-selenocysteine + 2-oxobutanoate + NH4(+) [RHEA:31151]
